DNA replication in Singulisphaera acidiphila DSM 18658

Class: Genetic information processing. Proteins placed by automatic annotation (unreviewed entries).

Member: ribonucleoside-diphosphate reductase (EC 1.17.4.1). Genes: Sinac_0900 (L0D8W3), Sinac_0901 (L0D9H3)
  a 2'-deoxyribonucleoside 5'-diphosphate + [thioredoxin]-disulfide + H2O = a ribonucleoside 5'-diphosphate + [thioredoxin]-dithiol [RHEA:23252]
